EMBL GEMs Croceicoccus mobilis Ery22: PHAs Metabolism
Organism: Croceicoccus mobilis Ery22
14 reactions and 2 genes.
The model file names no subsystems; reactions are grouped by the subsystem or pathway that their identifiers have in BiGG, VMH, KEGG or MetaCyc, so a group may be only a fragment of its pathway.

reaction | equation | compartment | EC | gene rule | PMID
DPHAPC100 | CoA + C10:0-Medium-chain length Polyhydroxyalkanoate. -> (R)-Hydroxydecanoyl-CoA + Medium-chain length Polyhydroxyalkanoate growing. | cytosol | - | WP_066772260.1 | -
PHAPC100 | (R)-Hydroxydecanoyl-CoA + Medium-chain length Polyhydroxyalkanoate growing. -> CoA + C10:0-Medium-chain length Polyhydroxyalkanoate. | cytosol | - | WP_082922259.1 | -
PHAPC120 | (R)-3-Hydroxydodecanoyl-CoA + Medium-chain length Polyhydroxyalkanoate growing. -> CoA + C12:0-Medium-chain length Polyhydroxyalkanoate. | cytosol | - | WP_082922259.1 | -
DPHAPC120 | CoA + C12:0-Medium-chain length Polyhydroxyalkanoate. -> (R)-3-Hydroxydodecanoyl-CoA + Medium-chain length Polyhydroxyalkanoate growing. | cytosol | - | WP_066772260.1 | -
PHAPC121 | (R)-Hydroxydodecanoyl-5-en-CoA + Medium-chain length Polyhydroxyalkanoate growing. -> CoA + C12:1-Medium-chain length Polyhydroxyalkanoate. | cytosol | - | WP_082922259.1 | -
DPHAPC121 | CoA + C12:1-Medium-chain length Polyhydroxyalkanoate. -> (R)-Hydroxydodecanoyl-5-en-CoA + Medium-chain length Polyhydroxyalkanoate growing. | cytosol | - | WP_066772260.1 | -
PHAPC140 | (R)-3-hydroxytetradecanoyl-coa + Medium-chain length Polyhydroxyalkanoate growing. -> CoA + C14:0-Medium-chain length Polyhydroxyalkanoate. | cytosol | - | WP_082922259.1 | -
DPHAPC140 | CoA + C14:0-Medium-chain length Polyhydroxyalkanoate. -> (R)-3-hydroxytetradecanoyl-coa + Medium-chain length Polyhydroxyalkanoate growing. | cytosol | - | WP_066772260.1 | -
PHAPC141 | (R)-3-hydroxy-cis-myristol-7-eoyl-CoA + Medium-chain length Polyhydroxyalkanoate growing. -> CoA + C14:1-Medium-chain length Polyhydroxyalkanoate. | cytosol | - | WP_082922259.1 | -
DPHAPC141 | CoA + C14:1-Medium-chain length Polyhydroxyalkanoate. -> (R)-3-hydroxy-cis-myristol-7-eoyl-CoA + Medium-chain length Polyhydroxyalkanoate growing. | cytosol | - | WP_066772260.1 | -
PHAPC60 | (R)-Hydroxyhexanoyl-CoA + Medium-chain length Polyhydroxyalkanoate growing. -> CoA + C6:0-Medium-chain length Polyhydroxyalkanoate | cytosol | - | WP_082922259.1 | -
DPHAPC60 | CoA + C6:0-Medium-chain length Polyhydroxyalkanoate -> (R)-Hydroxyhexanoyl-CoA + Medium-chain length Polyhydroxyalkanoate growing. | cytosol | - | WP_066772260.1 | -
PHAPC80 | (R)-Hydroxyoctanoyl-CoA + Medium-chain length Polyhydroxyalkanoate growing. -> CoA + C8:0-Medium-chain length Polyhydroxyalkanoate. | cytosol | - | WP_082922259.1 | -
DPHAPC80 | CoA + C8:0-Medium-chain length Polyhydroxyalkanoate. -> (R)-Hydroxyoctanoyl-CoA + Medium-chain length Polyhydroxyalkanoate growing. | cytosol | - | WP_066772260.1 | -

Genes: WP_066772260.1, WP_082922259.1